ROS detoxification in Staphylococcus simulans ACS 120 V Sch1
Subsystem of AGORA2 Staphylococcus simulans ACS 120 V Sch1, a genome-scale metabolic model of Staphylococcus simulans ACS 120 V Sch1, version 2.01. It holds 3 reactions and 8 genes.

1. Superoxide Dismutase, EC 1.15.1.1
   2 H+ + 2 superoxide -> Hydrogen peroxide + O2  (cytosol)
   Genes: g.28050.CDS.1383 or g.28050.CDS.1383

2. hydrogen peroxide reductase (thioredoxin), EC 1.11.1.7
   Hydrogen peroxide + Reduced thioredoxin -> 2 H2O + Oxidized thioredoxin  (cytosol)
   Genes: g.28050.CDS.2032 or g.28050.CDS.2210 or g.28050.CDS.1236 or g.28050.CDS.2295 or g.28050.CDS.1752

3. Hydrogen-Peroxide:Hydrogen-Peroxide Oxidoreductase Ec:1.11.1.6
   2 Hydrogen peroxide -> 2 H2O + O2  (cytosol)
   Genes: (g.28050.CDS.243 or g.28050.CDS.258) or (g.28050.CDS.243 or g.28050.CDS.258)